# Zpz_sc01002.1.g00140.1.am.mk targets (part 1 of 6)

Organism: Zoysia pacifica
Source: PlantRegMap
Method: promoter motif matches that lie in conserved elements or pass the FunTFBS conservation filter

Targets with a functional binding site (FunTFBS) (866):
Zpz_sc00050.1.g00910.1.sm.mk Zpz_sc00355.1.g00140.1.sm.mkhc Zpz_sc01230.1.g00240.1.am.mk Zpz_sc01260.1.g00130.1.am.mk Zpz_sc01559.1.g00250.1.am.mk Zpz_sc02047.1.g00070.1.sm.mkhc Zpz_sc01341.1.g00090.1.sm.mk Zpz_sc01072.1.g00020.1.am.mk Zpz_sc02421.1.g00110.1.am.mk Zpz_sc00362.1.g00210.1.sm.mkhc Zpz_sc00030.1.g00650.1.sm.mk Zpz_sc03521.1.g00020.1.sm.mkhc Zpz_sc03735.1.g00060.1.sm.mk Zpz_sc00883.1.g00020.1.sm.mk Zpz_sc00978.1.g00040.1.sm.mkhc Zpz_sc00289.1.g00040.1.sm.mkhc Zpz_sc02474.1.g00020.1.sm.mk Zpz_sc01643.1.g00050.1.sm.mkhc Zpz_sc02307.1.g00140.1.am.mk Zpz_sc01952.1.g00140.1.am.mk Zpz_sc00565.1.g00350.1.am.mk Zpz_sc03327.1.g00020.1.am.mk Zpz_sc00301.1.g00280.1.am.mkhc Zpz_sc02075.1.g00170.1.sm.mkhc Zpz_sc00906.1.g00110.1.sm.mkhc
Zpz_sc01882.1.g00010.1.am.mk Zpz_sc00998.1.g00280.1.am.mk Zpz_sc01107.1.g00040.1.sm.mkhc Zpz_sc00839.1.g00020.1.sm.mkhc Zpz_sc02869.1.g00050.1.am.mk Zpz_sc00121.1.g00240.1.sm.mk Zpz_sc00066.1.g00010.1.sm.mk Zpz_sc00841.1.g00240.1.sm.mkhc Zpz_sc00586.1.g00340.1.sm.mkhc Zpz_sc01111.1.g00090.1.am.mk Zpz_sc00253.1.g00220.1.am.mk Zpz_sc00965.1.g00090.1.sm.mkhc Zpz_sc01671.1.g00120.1.sm.mkhc Zpz_sc00057.1.g00340.1.am.mkhc Zpz_sc00847.1.g00050.1.sm.mkhc Zpz_sc00581.1.g00190.1.am.mk Zpz_sc01260.1.g00120.1.am.mk Zpz_sc00425.1.g00050.1.am.mk Zpz_sc00511.1.g00330.1.es.mkhc Zpz_sc03627.1.g00030.1.am.mkhc Zpz_sc00565.1.g00300.1.sm.mkhc Zpz_sc00080.1.g00480.1.am.mk Zpz_sc00914.1.g00060.1.am.mkhc Zpz_sc02862.1.g00040.1.am.mk Zpz_sc00764.1.g00040.1.sm.mkhc
Zpz_sc02032.1.g00080.1.am.mk Zpz_sc00020.1.g00800.1.am.mk Zpz_sc00037.1.g00050.1.sm.mkhc Zpz_sc00497.1.g00150.1.sm.mk Zpz_sc01553.1.g00050.1.sm.mkhc Zpz_sc00260.1.g00200.1.sm.mkhc Zpz_sc02118.1.g00020.1.am.mkhc Zpz_sc00122.1.g00060.1.am.mk Zpz_sc01671.1.g00140.1.sm.mkhc Zpz_sc01914.1.g00040.1.sm.mk Zpz_sc00366.1.g00100.1.am.mk Zpz_sc00373.1.g00110.1.sm.mkhc Zpz_sc00412.1.g00340.1.sm.mkhc Zpz_sc01058.1.g00180.1.am.mk Zpz_sc01365.1.g00060.1.sm.mkhc Zpz_sc02009.1.g00080.1.sm.mkhc Zpz_sc01051.1.g00140.1.sm.mkhc Zpz_sc00991.1.g00140.1.sm.mkhc Zpz_sc01129.1.g00160.1.am.mk Zpz_sc03328.1.g00020.1.am.mk Zpz_sc03634.1.g00060.1.sm.mk Zpz_sc02735.1.g00030.1.sm.mk Zpz_sc04120.1.g00030.1.am.mkhc Zpz_sc02702.1.g00040.1.sm.mkhc Zpz_sc00426.1.g00300.1.am.mkhc
Zpz_sc00802.1.g00220.1.am.mk Zpz_sc02285.1.g00210.1.sm.mkhc Zpz_sc01943.1.g00030.1.sm.mk Zpz_sc00831.1.g00170.1.sm.mk Zpz_sc00385.1.g00140.1.am.mk Zpz_sc01125.1.g00080.1.sm.mkhc Zpz_sc00816.1.g00120.1.sm.mk Zpz_sc01198.1.g00100.1.am.mk Zpz_sc04251.1.g00020.1.sm.mkhc Zpz_sc00063.1.g00250.1.am.mk Zpz_sc02092.1.g00060.1.sm.mkhc Zpz_sc03055.1.g00080.1.sm.mkhc Zpz_sc00136.1.g00120.1.es.mkhc Zpz_sc01045.1.g00260.1.am.mk Zpz_sc03404.1.g00020.1.am.mk Zpz_sc03893.1.g00040.1.sm.mkhc Zpz_sc01952.1.g00130.1.am.mk Zpz_sc02473.1.g00040.1.sm.mkhc Zpz_sc02452.1.g00020.1.sm.mkhc Zpz_sc01830.1.g00120.1.am.mk Zpz_sc00361.1.g00230.1.am.mk Zpz_sc00034.1.g00780.1.sm.mk Zpz_sc00794.1.g00220.1.sm.mkhc Zpz_sc01411.1.g00200.1.sm.mk Zpz_sc01888.1.g00100.1.am.mk
Zpz_sc00017.1.g00630.1.am.mkhc Zpz_sc02404.1.g00040.1.am.mk Zpz_sc01477.1.g00020.1.sm.mkhc Zpz_sc00007.1.g01490.1.sm.mkhc Zpz_sc00607.1.g00270.1.am.mkhc Zpz_sc02609.1.g00020.1.sm.mk Zpz_sc00132.1.g00600.1.am.mk Zpz_sc00015.1.g00460.1.am.mk Zpz_sc03306.1.g00010.1.sm.mkhc Zpz_sc00588.1.g00330.1.am.mk Zpz_sc02633.1.g00050.1.sm.mk Zpz_sc00200.1.g00080.1.sm.mkhc Zpz_sc00096.1.g00310.1.sm.mkhc Zpz_sc00010.1.g00390.1.am.mk Zpz_sc00192.1.g00360.1.sm.mkhc Zpz_sc02359.1.g00100.1.sm.mkhc Zpz_sc01068.1.g00130.1.am.mk Zpz_sc00155.1.g00130.1.sm.mk Zpz_sc00127.1.g00300.1.sm.mk Zpz_sc00858.1.g00090.1.sm.mk Zpz_sc00161.1.g00350.1.sm.mk Zpz_sc02722.1.g00120.1.sm.mk Zpz_sc01239.1.g00010.1.sm.mk Zpz_sc00027.1.g00810.1.sm.mk Zpz_sc00062.1.g00260.1.am.mk
Zpz_sc00324.1.g00090.1.am.mk Zpz_sc01857.1.g00100.1.sm.mkhc Zpz_sc00127.1.g00290.1.sm.mkhc Zpz_sc00119.1.g00640.1.am.mk Zpz_sc00900.1.g00280.1.am.mkhc Zpz_sc00090.1.g00610.1.sm.mkhc Zpz_sc01338.1.g00020.1.am.mkhc Zpz_sc00418.1.g00100.1.sm.mk Zpz_sc02209.1.g00070.1.sm.mkhc Zpz_sc00029.1.g00150.1.es.mkhc Zpz_sc01148.1.g00020.1.am.mk Zpz_sc02629.1.g00070.1.sm.mkhc Zpz_sc02395.1.g00140.1.am.mkhc Zpz_sc00278.1.g00460.1.sm.mkhc Zpz_sc03437.1.g00010.1.sm.mkhc Zpz_sc00088.1.g00130.1.am.mk Zpz_sc02016.1.g00130.1.sm.mkhc Zpz_sc00001.1.g03160.1.am.mk Zpz_sc00620.1.g00020.1.am.mk Zpz_sc02012.1.g00020.1.sm.mkhc Zpz_sc00413.1.g00160.1.sm.mkhc Zpz_sc02617.1.g00110.1.sm.mkhc Zpz_sc00469.1.g00130.1.sm.mk Zpz_sc01169.1.g00020.1.am.mk Zpz_sc04319.1.g00020.1.sm.mkhc
Zpz_sc01720.1.g00130.1.sm.mkhc Zpz_sc01401.1.g00150.1.am.mk Zpz_sc01397.1.g00170.1.am.mk Zpz_sc00420.1.g00010.1.sm.mkhc Zpz_sc00035.1.g00510.1.am.mk Zpz_sc00667.1.g00040.1.sm.mk Zpz_sc02116.1.g00080.1.sm.mkhc Zpz_sc00016.1.g00030.1.sm.mkhc Zpz_sc00168.1.g00220.1.am.mk Zpz_sc01101.1.g00200.1.sm.mk Zpz_sc02851.1.g00070.1.am.mk Zpz_sc01446.1.g00100.1.sm.mkhc Zpz_sc00013.1.g00510.1.sm.mk Zpz_sc00261.1.g00570.1.sm.mkhc Zpz_sc02702.1.g00020.1.sm.mk Zpz_sc00122.1.g00110.1.sm.mkhc Zpz_sc00493.1.g00130.1.am.mk Zpz_sc00426.1.g00070.1.sm.mk Zpz_sc00550.1.g00050.1.sm.mkhc Zpz_sc00947.1.g00180.1.sm.mkhc Zpz_sc01647.1.g00030.1.sm.mkhc Zpz_sc00521.1.g00140.1.sm.mk Zpz_sc00631.1.g00270.1.es.mkhc Zpz_sc04050.1.g00050.1.sm.mkhc Zpz_sc02126.1.g00050.1.sm.mkhc
Zpz_sc00636.1.g00330.1.am.mk Zpz_sc00015.1.g01020.1.sm.mkhc Zpz_sc01203.1.g00130.1.sm.mk Zpz_sc01491.1.g00090.1.am.mkhc Zpz_sc02385.1.g00020.1.am.mk Zpz_sc03203.1.g00110.1.am.mk Zpz_sc00803.1.g00110.1.sm.mkhc Zpz_sc01761.1.g00090.1.sm.mk Zpz_sc00368.1.g00350.1.am.mkhc Zpz_sc00621.1.g00180.1.sm.mkhc Zpz_sc01611.1.g00120.1.am.mk Zpz_sc03571.1.g00010.1.sm.mk Zpz_sc00978.1.g00070.1.am.mkhc Zpz_sc00635.1.g00120.1.sm.mk Zpz_sc04431.1.g00020.1.am.mk Zpz_sc00209.1.g00190.1.am.mk Zpz_sc01938.1.g00090.1.am.mkhc Zpz_sc03727.1.g00060.1.sm.mk Zpz_sc01379.1.g00140.1.sm.mkhc Zpz_sc02011.1.g00080.1.sm.mk Zpz_sc00745.1.g00230.1.sm.mkhc Zpz_sc00645.1.g00170.1.am.mk Zpz_sc03306.1.g00070.1.am.mk Zpz_sc00351.1.g00090.1.sm.mkhc Zpz_sc00720.1.g00070.1.am.mk
Zpz_sc01610.1.g00260.1.am.mk Zpz_sc00425.1.g00250.1.sm.mk Zpz_sc00940.1.g00100.1.sm.mkhc Zpz_sc00561.1.g00170.1.am.mk Zpz_sc04251.1.g00010.1.sm.mk Zpz_sc00424.1.g00040.1.sm.mkhc Zpz_sc00166.1.g00020.1.sm.mk Zpz_sc02722.1.g00090.1.am.mk Zpz_sc01161.1.g00090.1.am.mkhc Zpz_sc00292.1.g00030.1.sm.mkhc Zpz_sc00328.1.g00150.1.am.mk Zpz_sc01837.1.g00010.1.am.mk Zpz_sc01745.1.g00110.1.am.mk Zpz_sc01700.1.g00070.1.sm.mk Zpz_sc01696.1.g00130.1.sm.mk Zpz_sc01088.1.g00170.1.am.mk Zpz_sc01771.1.g00040.1.sm.mk Zpz_sc00192.1.g00470.1.am.mk Zpz_sc01662.1.g00120.1.sm.mkhc Zpz_sc00626.1.g00150.1.am.mk Zpz_sc01084.1.g00100.1.sm.mkhc Zpz_sc02204.1.g00030.1.sm.mkhc Zpz_sc00768.1.g00060.1.am.mk Zpz_sc00829.1.g00220.1.es.mkhc Zpz_sc00820.1.g00060.1.am.mk
Zpz_sc00477.1.g00030.1.am.mkhc Zpz_sc00121.1.g00330.1.am.mk Zpz_sc00938.1.g00070.1.am.mkhc Zpz_sc00671.1.g00080.1.sm.mk Zpz_sc00121.1.g00430.1.sm.mkhc Zpz_sc00289.1.g00050.1.sm.mk Zpz_sc01611.1.g00130.1.sm.mk Zpz_sc01431.1.g00180.1.am.mk Zpz_sc00898.1.g00030.1.am.mk Zpz_sc01694.1.g00060.1.sm.mkhc Zpz_sc00240.1.g00260.1.am.mk Zpz_sc00378.1.g00140.1.am.mk Zpz_sc01696.1.g00140.1.am.mk Zpz_sc01894.1.g00140.1.am.mk Zpz_sc00143.1.g00560.1.sm.mk Zpz_sc01239.1.g00080.1.sm.mkhc Zpz_sc00436.1.g00100.1.sm.mk Zpz_sc02003.1.g00110.1.sm.mk Zpz_sc00996.1.g00160.1.sm.mk Zpz_sc02214.1.g00030.1.sm.mk Zpz_sc00610.1.g00250.1.am.mk Zpz_sc01437.1.g00200.1.sm.mkhc Zpz_sc00411.1.g00070.1.am.mkhc Zpz_sc02442.1.g00020.1.sm.mk Zpz_sc00712.1.g00070.1.sm.mkhc
Zpz_sc03112.1.g00010.1.am.mk Zpz_sc02108.1.g00030.1.am.mk Zpz_sc01919.1.g00100.1.sm.mk Zpz_sc00286.1.g00430.1.sm.mk Zpz_sc01097.1.g00020.1.am.mk Zpz_sc00588.1.g00370.1.sm.mkhc Zpz_sc00844.1.g00240.1.sm.mkhc Zpz_sc03627.1.g00020.1.sm.mkhc Zpz_sc00034.1.g00300.1.am.mk Zpz_sc01662.1.g00210.1.am.mk Zpz_sc00733.1.g00020.1.am.mk Zpz_sc00086.1.g00240.1.sm.mk Zpz_sc02434.1.g00010.1.am.mk Zpz_sc00243.1.g00040.1.sm.mk Zpz_sc00275.1.g00260.1.sm.mkhc Zpz_sc04168.1.g00010.1.sm.mkhc Zpz_sc00025.1.g00270.1.am.mk Zpz_sc00074.1.g00680.1.am.mk Zpz_sc01584.1.g00130.1.sm.mkhc Zpz_sc03134.1.g00020.1.am.mk Zpz_sc00135.1.g00300.1.am.mk Zpz_sc00956.1.g00100.1.sm.mkhc Zpz_sc00440.1.g00060.1.am.mk Zpz_sc00398.1.g00050.1.sm.mk Zpz_sc00148.1.g00510.1.sm.mkhc
Zpz_sc00371.1.g00340.1.am.mkhc Zpz_sc00140.1.g00150.1.sm.mk Zpz_sc00438.1.g00390.1.am.mkhc Zpz_sc03475.1.g00080.1.sm.mkhc Zpz_sc04412.1.g00040.1.sm.mk Zpz_sc00894.1.g00110.1.am.mk Zpz_sc00812.1.g00180.1.am.mk Zpz_sc00160.1.g00390.1.sm.mkhc Zpz_sc00016.1.g01490.1.sm.mkhc Zpz_sc04244.1.g00040.1.am.mk Zpz_sc01602.1.g00160.1.am.mk Zpz_sc00095.1.g00270.1.am.mkhc Zpz_sc00163.1.g00100.1.sm.mk Zpz_sc02978.1.g00080.1.am.mkhc Zpz_sc00264.1.g00150.1.sm.mkhc Zpz_sc01699.1.g00050.1.am.mk Zpz_sc00363.1.g00230.1.sm.mk Zpz_sc00522.1.g00240.1.sm.mk Zpz_sc00403.1.g00150.1.am.mk Zpz_sc01008.1.g00120.1.am.mk Zpz_sc01339.1.g00100.1.sm.mk Zpz_sc01250.1.g00100.1.am.mk Zpz_sc02009.1.g00110.1.sm.mkhc Zpz_sc01913.1.g00120.1.am.mk Zpz_sc01230.1.g00220.1.am.mkhc
Zpz_sc01882.1.g00090.1.am.mkhc Zpz_sc02339.1.g00110.1.sm.mkhc Zpz_sc02978.1.g00070.1.am.mk Zpz_sc00147.1.g00040.1.sm.mk Zpz_sc01373.1.g00210.1.sm.mkhc Zpz_sc00117.1.g00050.1.am.mk Zpz_sc00371.1.g00350.1.am.mk Zpz_sc01871.1.g00090.1.am.mk Zpz_sc03591.1.g00030.1.sm.mk Zpz_sc03789.1.g00030.1.sm.mkhc Zpz_sc00086.1.g00720.1.sm.mkhc Zpz_sc00802.1.g00300.1.sm.mk Zpz_sc01144.1.g00070.1.es.mkhc Zpz_sc03669.1.g00020.1.sm.mk Zpz_sc02237.1.g00040.1.sm.mkhc Zpz_sc00854.1.g00190.1.sm.mk Zpz_sc01368.1.g00040.1.sm.mk Zpz_sc02864.1.g00040.1.sm.mk Zpz_sc01795.1.g00050.1.am.mk Zpz_sc01238.1.g00060.1.sm.mkhc Zpz_sc00584.1.g00340.1.am.mk Zpz_sc01698.1.g00020.1.sm.mk Zpz_sc01292.1.g00100.1.am.mk Zpz_sc00346.1.g00110.1.sm.mk Zpz_sc01617.1.g00090.1.sm.mk
Zpz_sc01094.1.g00110.1.sm.mk Zpz_sc01773.1.g00160.1.es.mkhc Zpz_sc01563.1.g00100.1.sm.mkhc Zpz_sc01400.1.g00050.1.sm.mk Zpz_sc00780.1.g00190.1.sm.mk Zpz_sc01065.1.g00040.1.am.mk Zpz_sc00016.1.g00020.1.sm.mk Zpz_sc02071.1.g00090.1.am.mkhc Zpz_sc00277.1.g00100.1.sm.mkhc Zpz_sc00121.1.g00250.1.sm.mkhc Zpz_sc00370.1.g00150.1.am.mk Zpz_sc03089.1.g00040.1.am.mk Zpz_sc03913.1.g00010.1.sm.mk Zpz_sc00801.1.g00060.1.am.mk Zpz_sc00057.1.g00080.1.am.mk Zpz_sc00057.1.g00090.1.am.mk Zpz_sc00734.1.g00070.1.am.mk Zpz_sc04621.1.g00020.1.sm.mkhc Zpz_sc01727.1.g00180.1.sm.mk Zpz_sc01111.1.g00110.1.am.mk Zpz_sc00275.1.g00350.1.sm.mkhc Zpz_sc00966.1.g00140.1.am.mkhc Zpz_sc01753.1.g00050.1.sm.mkhc Zpz_sc00505.1.g00110.1.am.mk Zpz_sc01478.1.g00110.1.sm.mkhc
Zpz_sc01862.1.g00020.1.sm.mk Zpz_sc00069.1.g00270.1.am.mk Zpz_sc01369.1.g00140.1.sm.mkhc Zpz_sc01254.1.g00120.1.sm.mk Zpz_sc03455.1.g00090.1.sm.mk Zpz_sc00013.1.g01170.1.am.mk Zpz_sc00859.1.g00010.1.am.mk Zpz_sc01331.1.g00140.1.sm.mk Zpz_sc00873.1.g00100.1.sm.mk Zpz_sc02769.1.g00020.1.sm.mk Zpz_sc00353.1.g00040.1.am.mk Zpz_sc00550.1.g00290.1.sm.mk Zpz_sc01496.1.g00030.1.am.mk Zpz_sc01439.1.g00150.1.am.mk Zpz_sc00528.1.g00040.1.sm.mkhc Zpz_sc01197.1.g00080.1.sm.mkhc Zpz_sc01885.1.g00040.1.sm.mkhc Zpz_sc02226.1.g00060.1.sm.mkhc Zpz_sc00608.1.g00170.1.am.mk Zpz_sc00339.1.g00120.1.sm.mkhc Zpz_sc03420.1.g00040.1.sm.mkhc Zpz_sc00428.1.g00020.1.sm.mkhc Zpz_sc01218.1.g00070.1.sm.mk Zpz_sc00031.1.g01160.1.sm.mkhc Zpz_sc00123.1.g00130.1.sm.mkhc
Zpz_sc04414.1.g00030.1.sm.mkhc Zpz_sc02430.1.g00020.1.sm.mkhc Zpz_sc00145.1.g00390.1.am.mk Zpz_sc02869.1.g00060.1.am.mk Zpz_sc00105.1.g00050.1.am.mk Zpz_sc01568.1.g00010.1.am.mk Zpz_sc02291.1.g00060.1.sm.mkhc Zpz_sc00941.1.g00060.1.sm.mk Zpz_sc00381.1.g00310.1.am.mk Zpz_sc00209.1.g00220.1.am.mkhc Zpz_sc00192.1.g00300.1.sm.mkhc Zpz_sc00003.1.g01200.1.sm.mkhc Zpz_sc02561.1.g00070.1.sm.mkhc Zpz_sc03483.1.g00030.1.am.mk Zpz_sc04633.1.g00040.1.am.mk Zpz_sc02731.1.g00050.1.sm.mkhc Zpz_sc01926.1.g00060.1.am.mk Zpz_sc01689.1.g00120.1.sm.mk Zpz_sc00017.1.g00720.1.am.mk Zpz_sc01418.1.g00110.1.sm.mkhc Zpz_sc02357.1.g00030.1.sm.mk Zpz_sc00201.1.g00150.1.sm.mkhc Zpz_sc01485.1.g00170.1.am.mk Zpz_sc02254.1.g00150.1.am.mk Zpz_sc00834.1.g00150.1.sm.mkhc
Zpz_sc00435.1.g00140.1.am.mk Zpz_sc00547.1.g00020.1.am.mk Zpz_sc00124.1.g00170.1.sm.mk Zpz_sc04150.1.g00030.1.sm.mk Zpz_sc00168.1.g00200.1.sm.mkhc Zpz_sc02137.1.g00040.1.sm.mkhc Zpz_sc00339.1.g00270.1.sm.mkhc Zpz_sc00598.1.g00060.1.sm.mkhc Zpz_sc01619.1.g00060.1.sm.mk Zpz_sc00002.1.g00760.1.am.mk Zpz_sc00803.1.g00170.1.am.mk Zpz_sc00899.1.g00200.1.sm.mkhc Zpz_sc00563.1.g00110.1.am.mk Zpz_sc00851.1.g00020.1.am.mk Zpz_sc00676.1.g00160.1.sm.mkhc Zpz_sc00258.1.g00020.1.am.mk Zpz_sc00064.1.g00090.1.am.mkhc Zpz_sc01368.1.g00050.1.sm.mkhc Zpz_sc02813.1.g00080.1.sm.mkhc Zpz_sc01605.1.g00030.1.sm.mk Zpz_sc00809.1.g00080.1.sm.mkhc Zpz_sc00385.1.g00110.1.sm.mkhc Zpz_sc00120.1.g00130.1.sm.mkhc Zpz_sc03628.1.g00040.1.am.mk Zpz_sc02133.1.g00140.1.am.mkhc
Zpz_sc01198.1.g00090.1.sm.mk Zpz_sc01926.1.g00050.1.am.mk Zpz_sc00255.1.g00150.1.sm.mkhc Zpz_sc00242.1.g00200.1.sm.mkhc Zpz_sc00050.1.g00450.1.sm.mk Zpz_sc00646.1.g00290.1.sm.mkhc Zpz_sc02009.1.g00090.1.sm.mk Zpz_sc00088.1.g00450.1.sm.mk Zpz_sc00007.1.g01410.1.sm.mk Zpz_sc03887.1.g00010.1.am.mk Zpz_sc00935.1.g00040.1.sm.mkhc Zpz_sc00180.1.g00250.1.sm.mkhc Zpz_sc00058.1.g00750.1.sm.mk Zpz_sc02050.1.g00040.1.am.mk Zpz_sc00511.1.g00190.1.am.mk Zpz_sc03306.1.g00060.1.sm.mkhc Zpz_sc01699.1.g00060.1.sm.mk Zpz_sc04749.1.g00030.1.sm.mkhc Zpz_sc00560.1.g00170.1.am.mk Zpz_sc00209.1.g00230.1.am.mkhc Zpz_sc02330.1.g00080.1.am.mkhc Zpz_sc01335.1.g00010.1.am.mk Zpz_sc00279.1.g00500.1.sm.mkhc Zpz_sc00605.1.g00150.1.am.mk Zpz_sc00514.1.g00140.1.sm.mkhc
Zpz_sc00452.1.g00060.1.am.mk Zpz_sc00976.1.g00030.1.am.mk Zpz_sc00981.1.g00070.1.sm.mkhc Zpz_sc01518.1.g00050.1.sm.mkhc Zpz_sc00826.1.g00010.1.sm.mk Zpz_sc00988.1.g00090.1.sm.mkhc Zpz_sc01403.1.g00030.1.am.mk Zpz_sc00545.1.g00110.1.sm.mk Zpz_sc00166.1.g00030.1.am.mk Zpz_sc03527.1.g00030.1.sm.mkhc Zpz_sc00607.1.g00220.1.am.mk Zpz_sc01070.1.g00130.1.am.mk Zpz_sc00787.1.g00080.1.sm.mkhc Zpz_sc01442.1.g00070.1.sm.mkhc Zpz_sc00721.1.g00160.1.sm.mk Zpz_sc01392.1.g00020.1.sm.mkhc Zpz_sc04133.1.g00010.1.am.mk Zpz_sc02066.1.g00060.1.sm.mk Zpz_sc01649.1.g00070.1.am.mk Zpz_sc00841.1.g00220.1.sm.mk Zpz_sc02517.1.g00060.1.sm.mk Zpz_sc01198.1.g00060.1.sm.mkhc Zpz_sc00189.1.g00240.1.sm.mkhc Zpz_sc00372.1.g00310.1.am.mkhc Zpz_sc00532.1.g00260.1.sm.mk
Zpz_sc02159.1.g00040.1.sm.mkhc Zpz_sc00046.1.g01060.1.sm.mk Zpz_sc02777.1.g00030.1.am.mk Zpz_sc00187.1.g00190.1.sm.mk Zpz_sc00629.1.g00130.1.sm.mkhc Zpz_sc01202.1.g00070.1.am.mk Zpz_sc00385.1.g00240.1.sm.mkhc Zpz_sc00931.1.g00180.1.am.mk Zpz_sc00522.1.g00030.1.sm.mkhc Zpz_sc00403.1.g00020.1.sm.mkhc Zpz_sc03590.1.g00050.1.sm.mkhc Zpz_sc00794.1.g00230.1.am.mk Zpz_sc03366.1.g00050.1.sm.mk Zpz_sc02258.1.g00080.1.sm.mkhc Zpz_sc02693.1.g00100.1.sm.mk Zpz_sc01254.1.g00110.1.am.mk Zpz_sc00145.1.g00410.1.am.mk Zpz_sc00392.1.g00170.1.am.mk Zpz_sc01476.1.g00070.1.sm.mkhc Zpz_sc01496.1.g00020.1.am.mk Zpz_sc02438.1.g00080.1.am.mk Zpz_sc00094.1.g00180.1.am.mk Zpz_sc02890.1.g00050.1.sm.mk Zpz_sc01139.1.g00070.1.am.mk Zpz_sc00124.1.g00120.1.am.mk
Zpz_sc00050.1.g00340.1.am.mk Zpz_sc00406.1.g00240.1.sm.mkhc Zpz_sc01479.1.g00130.1.sm.mk Zpz_sc02421.1.g00100.1.am.mk Zpz_sc00952.1.g00010.1.sm.mkhc Zpz_sc00744.1.g00020.1.sm.mkhc Zpz_sc00165.1.g00490.1.sm.mkhc Zpz_sc03061.1.g00010.1.sm.mkhc Zpz_sc00521.1.g00400.1.sm.mk Zpz_sc00717.1.g00050.1.am.mk Zpz_sc00127.1.g00620.1.sm.mkhc Zpz_sc01518.1.g00020.1.sm.mkhc Zpz_sc00569.1.g00100.1.sm.mk Zpz_sc02410.1.g00080.1.sm.mkhc Zpz_sc01065.1.g00030.1.am.mk Zpz_sc00328.1.g00140.1.sm.mk Zpz_sc01166.1.g00090.1.sm.mk Zpz_sc00763.1.g00160.1.sm.mk Zpz_sc00145.1.g00400.1.am.mk Zpz_sc01602.1.g00150.1.es.mkhc Zpz_sc01573.1.g00070.1.sm.mkhc Zpz_sc00309.1.g00140.1.sm.mkhc Zpz_sc00040.1.g00330.1.sm.mk Zpz_sc00070.1.g00080.1.sm.mk Zpz_sc01894.1.g00130.1.am.mk
Zpz_sc01333.1.g00110.1.sm.mkhc Zpz_sc01305.1.g00200.1.am.mk Zpz_sc00375.1.g00030.1.am.mk Zpz_sc00181.1.g00480.1.sm.mkhc Zpz_sc00015.1.g00560.1.sm.mk Zpz_sc00483.1.g00010.1.sm.mk Zpz_sc00501.1.g00090.1.sm.mk Zpz_sc01051.1.g00090.1.sm.mk Zpz_sc00072.1.g00480.1.sm.mkhc Zpz_sc01032.1.g00190.1.am.mk Zpz_sc00798.1.g00240.1.sm.mk Zpz_sc02851.1.g00020.1.sm.mkhc Zpz_sc04960.1.g00010.1.sm.mk Zpz_sc00801.1.g00170.1.sm.mkhc Zpz_sc00358.1.g00230.1.sm.mkhc Zpz_sc02116.1.g00110.1.sm.mk Zpz_sc00522.1.g00310.1.sm.mkhc Zpz_sc00734.1.g00080.1.sm.mk Zpz_sc00274.1.g00040.1.sm.mkhc Zpz_sc00365.1.g00110.1.sm.mk Zpz_sc03634.1.g00050.1.sm.mkhc Zpz_sc00403.1.g00300.1.am.mk Zpz_sc00392.1.g00180.1.am.mk Zpz_sc01882.1.g00100.1.sm.mkhc Zpz_sc02434.1.g00020.1.sm.mk
Zpz_sc00495.1.g00260.1.am.mk Zpz_sc00485.1.g00310.1.sm.mk Zpz_sc01701.1.g00160.1.sm.mkhc Zpz_sc00811.1.g00350.1.sm.mkhc Zpz_sc03295.1.g00010.1.sm.mk Zpz_sc01902.1.g00060.1.sm.mkhc Zpz_sc01830.1.g00110.1.am.mk Zpz_sc02464.1.g00060.1.sm.mk Zpz_sc00717.1.g00060.1.sm.mkhc Zpz_sc00408.1.g00090.1.am.mk Zpz_sc01466.1.g00090.1.am.mk Zpz_sc00479.1.g00080.1.sm.mk Zpz_sc01476.1.g00060.1.sm.mk Zpz_sc00148.1.g00170.1.sm.mkhc Zpz_sc00785.1.g00130.1.am.mk Zpz_sc00003.1.g01190.1.am.mk Zpz_sc01584.1.g00140.1.am.mk Zpz_sc03290.1.g00050.1.sm.mk Zpz_sc00017.1.g01390.1.am.mk Zpz_sc01700.1.g00080.1.am.mk Zpz_sc01782.1.g00160.1.sm.mk Zpz_sc00046.1.g00430.1.sm.mkhc Zpz_sc00406.1.g00250.1.sm.mk Zpz_sc00026.1.g01160.1.sm.mkhc Zpz_sc00530.1.g00270.1.am.mkhc
Zpz_sc00003.1.g01880.1.am.mk Zpz_sc00830.1.g00120.1.sm.mk Zpz_sc00222.1.g00190.1.sm.mkhc Zpz_sc00052.1.g00220.1.sm.mkhc Zpz_sc03252.1.g00010.1.am.mk Zpz_sc00017.1.g00730.1.sm.mk Zpz_sc01129.1.g00140.1.am.mk Zpz_sc00053.1.g00520.1.am.mk Zpz_sc01938.1.g00030.1.am.mk Zpz_sc03363.1.g00030.1.am.mk Zpz_sc00778.1.g00080.1.sm.mkhc Zpz_sc00861.1.g00040.1.am.mk Zpz_sc00483.1.g00020.1.sm.mk Zpz_sc00883.1.g00030.1.am.mk Zpz_sc02314.1.g00020.1.sm.mkhc Zpz_sc01118.1.g00140.1.sm.mk Zpz_sc03977.1.g00020.1.sm.mkhc Zpz_sc01914.1.g00050.1.sm.mkhc Zpz_sc02633.1.g00040.1.sm.mkhc Zpz_sc00363.1.g00220.1.am.mk Zpz_sc00002.1.g00720.1.am.mkhc Zpz_sc00136.1.g00150.1.am.mk Zpz_sc00670.1.g00030.1.sm.mk Zpz_sc02741.1.g00040.1.sm.mkhc Zpz_sc00053.1.g00310.1.sm.mkhc
Zpz_sc00375.1.g00020.1.sm.mkhc Zpz_sc03717.1.g00040.1.am.mkhc Zpz_sc01087.1.g00060.1.sm.mk Zpz_sc00514.1.g00130.1.sm.mk Zpz_sc00868.1.g00250.1.sm.mkhc Zpz_sc00195.1.g00210.1.am.mk Zpz_sc00563.1.g00030.1.am.mk Zpz_sc02358.1.g00040.1.am.mk Zpz_sc00734.1.g00030.1.am.mk Zpz_sc00262.1.g00040.1.sm.mk Zpz_sc00245.1.g00050.1.sm.mk Zpz_sc00398.1.g00330.1.sm.mkhc Zpz_sc00027.1.g00570.1.sm.mkhc Zpz_sc03601.1.g00050.1.am.mk Zpz_sc00227.1.g00420.1.sm.mk Zpz_sc03253.1.g00010.1.sm.mkhc Zpz_sc00665.1.g00080.1.am.mkhc Zpz_sc00697.1.g00200.1.am.mk Zpz_sc00839.1.g00030.1.sm.mkhc Zpz_sc00424.1.g00080.1.am.mk Zpz_sc04163.1.g00040.1.am.mkhc Zpz_sc02010.1.g00100.1.sm.mkhc Zpz_sc03867.1.g00040.1.sm.mkhc Zpz_sc00882.1.g00090.1.sm.mk Zpz_sc01292.1.g00090.1.sm.mk
Zpz_sc00124.1.g00220.1.sm.mkhc Zpz_sc00436.1.g00110.1.am.mk Zpz_sc05109.1.g00030.1.am.mkhc Zpz_sc03694.1.g00030.1.sm.mkhc Zpz_sc01219.1.g00080.1.sm.mk Zpz_sc00790.1.g00080.1.am.mkhc Zpz_sc00127.1.g00320.1.sm.mkhc Zpz_sc00812.1.g00250.1.am.mk Zpz_sc00141.1.g00430.1.am.mk Zpz_sc03616.1.g00040.1.sm.mk Zpz_sc04262.1.g00050.1.am.mk Zpz_sc01770.1.g00110.1.sm.mkhc Zpz_sc01649.1.g00010.1.sm.mk Zpz_sc01317.1.g00120.1.sm.mkhc Zpz_sc00579.1.g00200.1.sm.mkhc Zpz_sc00286.1.g00390.1.sm.mk Zpz_sc00857.1.g00100.1.sm.mkhc Zpz_sc01434.1.g00050.1.am.mk Zpz_sc00505.1.g00100.1.am.mk Zpz_sc04150.1.g00020.1.am.mkhc Zpz_sc00275.1.g00250.1.sm.mk Zpz_sc01610.1.g00140.1.am.mkhc Zpz_sc00096.1.g00220.1.sm.mkhc Zpz_sc01770.1.g00100.1.sm.mk Zpz_sc02153.1.g00040.1.am.mk
Zpz_sc01998.1.g00070.1.sm.mkhc Zpz_sc00289.1.g00180.1.sm.mkhc Zpz_sc00313.1.g00020.1.sm.mkhc Zpz_sc02251.1.g00020.1.am.mk Zpz_sc01825.1.g00040.1.sm.mkhc Zpz_sc00304.1.g00270.1.sm.mk Zpz_sc00001.1.g03210.1.sm.mkhc Zpz_sc00158.1.g00160.1.am.mk Zpz_sc04894.1.g00030.1.am.mk Zpz_sc00550.1.g00170.1.sm.mkhc Zpz_sc00712.1.g00290.1.sm.mkhc Zpz_sc00390.1.g00190.1.sm.mkhc Zpz_sc01916.1.g00030.1.am.mk Zpz_sc00058.1.g00520.1.am.mk Zpz_sc03601.1.g00040.1.es.mkhc Zpz_sc00628.1.g00060.1.am.mk Zpz_sc02573.1.g00010.1.am.mk Zpz_sc04530.1.g00010.1.sm.mk Zpz_sc02113.1.g00130.1.am.mk Zpz_sc01103.1.g00100.1.sm.mk Zpz_sc01248.1.g00020.1.sm.mk Zpz_sc00849.1.g00020.1.sm.mkhc Zpz_sc00234.1.g00470.1.sm.mkhc Zpz_sc03508.1.g00030.1.sm.mkhc Zpz_sc01372.1.g00200.1.am.mk
Zpz_sc00244.1.g00320.1.sm.mkhc Zpz_sc00818.1.g00250.1.sm.mkhc Zpz_sc00578.1.g00220.1.am.mk Zpz_sc00464.1.g00120.1.sm.mk Zpz_sc02246.1.g00010.1.sm.mk Zpz_sc02050.1.g00080.1.am.mk Zpz_sc00117.1.g00560.1.sm.mkhc Zpz_sc00143.1.g00550.1.sm.mk Zpz_sc00095.1.g00650.1.sm.mkhc Zpz_sc00811.1.g00150.1.sm.mk Zpz_sc04093.1.g00010.1.am.mkhc Zpz_sc01679.1.g00080.1.sm.mk Zpz_sc00398.1.g00250.1.sm.mkhc Zpz_sc02765.1.g00030.1.sm.mkhc Zpz_sc00352.1.g00200.1.sm.mkhc Zpz_sc04589.1.g00030.1.am.mk Zpz_sc02558.1.g00040.1.sm.mkhc Zpz_sc00261.1.g00250.1.sm.mk Zpz_sc00151.1.g00020.1.am.mk Zpz_sc01871.1.g00050.1.sm.mkhc Zpz_sc00890.1.g00200.1.sm.mkhc Zpz_sc00039.1.g00700.1.sm.mkhc Zpz_sc00521.1.g00130.1.sm.mk Zpz_sc01547.1.g00140.1.sm.mk Zpz_sc00443.1.g00160.1.sm.mkhc
Zpz_sc03330.1.g00060.1.sm.mkhc Zpz_sc04000.1.g00040.1.sm.mkhc Zpz_sc01085.1.g00180.1.sm.mkhc Zpz_sc00368.1.g00270.1.am.mk Zpz_sc00998.1.g00290.1.sm.mkhc Zpz_sc00022.1.g00270.1.es.mkhc Zpz_sc03130.1.g00020.1.am.mk Zpz_sc01335.1.g00020.1.sm.mkhc Zpz_sc01068.1.g00140.1.sm.mkhc Zpz_sc01879.1.g00140.1.sm.mkhc Zpz_sc00054.1.g00060.1.sm.mkhc Zpz_sc01052.1.g00030.1.am.mk Zpz_sc01036.1.g00010.1.sm.mk Zpz_sc01354.1.g00200.1.sm.mk Zpz_sc02280.1.g00030.1.am.mkhc Zpz_sc03329.1.g00010.1.am.mk Zpz_sc00108.1.g00250.1.sm.mk Zpz_sc03488.1.g00020.1.sm.mk Zpz_sc00061.1.g00290.1.sm.mkhc Zpz_sc00405.1.g00110.1.am.mk Zpz_sc00257.1.g00290.1.sm.mkhc Zpz_sc02774.1.g00010.1.am.mk Zpz_sc00104.1.g00640.1.am.mk Zpz_sc00609.1.g00290.1.am.mk Zpz_sc01879.1.g00130.1.sm.mk
Zpz_sc00550.1.g00160.1.sm.mk Zpz_sc00534.1.g00120.1.sm.mkhc Zpz_sc00412.1.g00050.1.am.mk Zpz_sc00167.1.g00120.1.sm.mkhc Zpz_sc02066.1.g00070.1.sm.mkhc Zpz_sc00652.1.g00180.1.sm.mk Zpz_sc03929.1.g00030.1.sm.mk Zpz_sc00028.1.g00470.1.am.mk Zpz_sc00237.1.g00680.1.am.mk Zpz_sc01999.1.g00070.1.sm.mkhc Zpz_sc02912.1.g00070.1.sm.mk Zpz_sc00223.1.g00450.1.am.mk Zpz_sc01357.1.g00110.1.am.mk Zpz_sc00104.1.g00240.1.am.mk Zpz_sc02075.1.g00180.1.sm.mk Zpz_sc00411.1.g00020.1.sm.mkhc Zpz_sc00876.1.g00200.1.am.mk Zpz_sc00209.1.g00130.1.am.mk Zpz_sc00916.1.g00290.1.am.mk Zpz_sc01913.1.g00110.1.sm.mkhc Zpz_sc02930.1.g00020.1.am.mk Zpz_sc00621.1.g00070.1.sm.mkhc Zpz_sc00146.1.g00690.1.am.mk Zpz_sc01977.1.g00010.1.am.mk Zpz_sc01337.1.g00080.1.sm.mkhc
Zpz_sc04192.1.g00030.1.am.mk Zpz_sc02153.1.g00050.1.am.mk Zpz_sc04932.1.g00040.1.am.mk Zpz_sc01070.1.g00140.1.sm.mk Zpz_sc02788.1.g00060.1.am.mk Zpz_sc01017.1.g00070.1.sm.mk Zpz_sc00855.1.g00060.1.am.mkhc Zpz_sc00452.1.g00180.1.sm.mkhc Zpz_sc00548.1.g00040.1.sm.mk Zpz_sc00918.1.g00170.1.sm.mk Zpz_sc00096.1.g00400.1.sm.mk Zpz_sc00403.1.g00140.1.sm.mkhc Zpz_sc01944.1.g00060.1.sm.mk Zpz_sc02840.1.g00030.1.am.mk Zpz_sc00724.1.g00140.1.sm.mkhc Zpz_sc00121.1.g00560.1.sm.mkhc Zpz_sc02404.1.g00020.1.am.mk Zpz_sc02113.1.g00010.1.sm.mk Zpz_sc00817.1.g00250.1.sm.mkhc Zpz_sc01630.1.g00160.1.sm.mkhc Zpz_sc01615.1.g00050.1.am.mkhc Zpz_sc00565.1.g00290.1.sm.mk Zpz_sc00146.1.g00530.1.sm.mkhc Zpz_sc02725.1.g00050.1.sm.mk Zpz_sc00880.1.g00050.1.sm.mkhc
Zpz_sc04081.1.g00030.1.sm.mkhc Zpz_sc00210.1.g00350.1.sm.mk Zpz_sc01350.1.g00120.1.am.mk Zpz_sc00003.1.g02020.1.sm.mk Zpz_sc00548.1.g00130.1.sm.mkhc Zpz_sc00916.1.g00280.1.sm.mkhc Zpz_sc00079.1.g00480.1.sm.mkhc Zpz_sc00181.1.g00290.1.am.mk Zpz_sc01900.1.g00060.1.am.mkhc Zpz_sc02445.1.g00010.1.sm.mk Zpz_sc00805.1.g00060.1.sm.mkhc Zpz_sc03634.1.g00040.1.sm.mkhc Zpz_sc00796.1.g00170.1.sm.mkhc Zpz_sc02356.1.g00080.1.sm.mk Zpz_sc00057.1.g00070.1.am.mk Zpz_sc00075.1.g00180.1.am.mk Zpz_sc00017.1.g00160.1.sm.mk Zpz_sc00088.1.g00570.1.sm.mkhc Zpz_sc03200.1.g00010.1.sm.mk Zpz_sc00486.1.g00300.1.am.mk Zpz_sc00782.1.g00270.1.sm.mkhc Zpz_sc00675.1.g00230.1.sm.mkhc Zpz_sc01966.1.g00040.1.am.mk Zpz_sc00890.1.g00210.1.sm.mk Zpz_sc00941.1.g00050.1.sm.mkhc
Zpz_sc04589.1.g00020.1.am.mk Zpz_sc00951.1.g00040.1.sm.mk Zpz_sc00101.1.g00110.1.am.mk Zpz_sc00800.1.g00250.1.sm.mkhc Zpz_sc01543.1.g00040.1.am.mk Zpz_sc00090.1.g00030.1.am.mk Zpz_sc01248.1.g00030.1.am.mk Zpz_sc00598.1.g00050.1.sm.mk Zpz_sc01017.1.g00140.1.sm.mkhc Zpz_sc02563.1.g00010.1.sm.mk Zpz_sc02438.1.g00070.1.am.mkhc Zpz_sc01659.1.g00030.1.sm.mkhc Zpz_sc01745.1.g00090.1.am.mk Zpz_sc02072.1.g00100.1.sm.mkhc Zpz_sc01270.1.g00080.1.am.mk Zpz_sc01376.1.g00020.1.am.mkhc Zpz_sc00113.1.g00610.1.am.mk Zpz_sc00141.1.g00490.1.am.mk Zpz_sc01068.1.g00060.1.sm.mkhc Zpz_sc00005.1.g00250.1.am.mkhc Zpz_sc00029.1.g00130.1.am.mk Zpz_sc01305.1.g00210.1.sm.mkhc Zpz_sc01598.1.g00090.1.sm.mkhc Zpz_sc02334.1.g00010.1.am.mk Zpz_sc00196.1.g00210.1.sm.mk
Zpz_sc01417.1.g00140.1.sm.mkhc Zpz_sc02157.1.g00030.1.sm.mk Zpz_sc04210.1.g00010.1.sm.mkhc Zpz_sc00327.1.g00180.1.sm.mkhc Zpz_sc02479.1.g00050.1.am.mkhc Zpz_sc01553.1.g00060.1.sm.mk Zpz_sc01720.1.g00140.1.sm.mkhc Zpz_sc01757.1.g00080.1.sm.mk Zpz_sc00951.1.g00050.1.sm.mkhc Zpz_sc00146.1.g00600.1.sm.mk Zpz_sc04887.1.g00030.1.am.mkhc Zpz_sc02359.1.g00090.1.am.mk Zpz_sc00889.1.g00370.1.sm.mk Zpz_sc00796.1.g00160.1.am.mk Zpz_sc00031.1.g01170.1.am.mk Zpz_sc02373.1.g00030.1.sm.mkhc Zpz_sc00254.1.g00260.1.sm.mkhc Zpz_sc02647.1.g00070.1.am.mk Zpz_sc00639.1.g00040.1.am.mk Zpz_sc03413.1.g00020.1.sm.mk Zpz_sc00706.1.g00120.1.sm.mk Zpz_sc00854.1.g00210.1.sm.mkhc Zpz_sc00780.1.g00210.1.am.mk Zpz_sc03727.1.g00010.1.sm.mkhc Zpz_sc00334.1.g00110.1.sm.mkhc
Zpz_sc00113.1.g00270.1.am.mk Zpz_sc02429.1.g00020.1.sm.mkhc Zpz_sc03203.1.g00100.1.am.mk Zpz_sc00854.1.g00200.1.sm.mk Zpz_sc00103.1.g00250.1.sm.mkhc Zpz_sc01568.1.g00070.1.sm.mkhc Zpz_sc00119.1.g00030.1.am.mk Zpz_sc00823.1.g00200.1.sm.mk Zpz_sc02148.1.g00150.1.sm.mk Zpz_sc00140.1.g00220.1.sm.mkhc Zpz_sc00764.1.g00090.1.sm.mkhc Zpz_sc00124.1.g00160.1.sm.mkhc Zpz_sc01861.1.g00090.1.am.mk Zpz_sc01357.1.g00200.1.sm.mk Zpz_sc02997.1.g00050.1.sm.mkhc Zpz_sc00373.1.g00100.1.am.mk

Targets with a motif in a conserved element (5004):
Zpz_sc00001.1.g00070.1.sm.mk, Zpz_sc00001.1.g00080.1.am.mk, Zpz_sc00001.1.g00190.1.am.mkhc, Zpz_sc00001.1.g00200.1.am.mk, Zpz_sc00001.1.g00410.1.am.mkhc, Zpz_sc00001.1.g00630.1.am.mk, Zpz_sc00001.1.g00670.1.sm.mkhc, Zpz_sc00001.1.g00680.1.sm.mkhc, Zpz_sc00001.1.g00760.1.sm.mkhc, Zpz_sc00001.1.g00820.1.sm.mk, Zpz_sc00001.1.g00840.1.am.mk, Zpz_sc00001.1.g01130.1.sm.mk, Zpz_sc00001.1.g01160.1.sm.mkhc, Zpz_sc00001.1.g01180.1.am.mk, Zpz_sc00001.1.g01400.1.am.mk, Zpz_sc00001.1.g01410.1.am.mkhc, Zpz_sc00001.1.g01520.1.am.mk, Zpz_sc00001.1.g01780.1.sm.mkhc, Zpz_sc00001.1.g01800.1.am.mk, Zpz_sc00001.1.g01810.1.sm.mk, Zpz_sc00001.1.g02010.1.sm.mkhc, Zpz_sc00001.1.g02250.1.sm.mk, Zpz_sc00001.1.g02300.1.am.mk, Zpz_sc00001.1.g02480.1.am.mk, Zpz_sc00001.1.g02490.1.sm.mk,
Zpz_sc00001.1.g02560.1.am.mkhc, Zpz_sc00001.1.g02600.1.sm.mk, Zpz_sc00001.1.g02620.1.am.mk, Zpz_sc00001.1.g02970.1.sm.mkhc, Zpz_sc00001.1.g03000.1.sm.mk, Zpz_sc00001.1.g03260.1.am.mk, Zpz_sc00001.1.g03270.1.sm.mkhc, Zpz_sc00002.1.g00220.1.sm.mk, Zpz_sc00002.1.g00230.1.sm.mkhc, Zpz_sc00002.1.g00420.1.am.mk, Zpz_sc00002.1.g00560.1.am.mkhc, Zpz_sc00002.1.g00580.1.sm.mkhc, Zpz_sc00002.1.g00600.1.sm.mk, Zpz_sc00002.1.g00730.1.am.mk, Zpz_sc00002.1.g00740.1.am.mk, Zpz_sc00002.1.g00780.1.sm.mkhc, Zpz_sc00002.1.g00830.1.sm.mkhc, Zpz_sc00002.1.g00840.1.sm.mkhc, Zpz_sc00002.1.g01080.1.sm.mkhc, Zpz_sc00002.1.g01120.1.sm.mkhc, Zpz_sc00002.1.g01170.1.am.mk, Zpz_sc00002.1.g01220.1.sm.mk, Zpz_sc00002.1.g01540.1.am.mk, Zpz_sc00002.1.g01590.1.sm.mkhc, Zpz_sc00002.1.g01670.1.sm.mkhc,
Zpz_sc00002.1.g01700.1.am.mkhc, Zpz_sc00002.1.g01780.1.sm.mk, Zpz_sc00003.1.g00090.1.am.mk, Zpz_sc00003.1.g00100.1.sm.mkhc, Zpz_sc00003.1.g00340.1.sm.mkhc, Zpz_sc00003.1.g00410.1.am.mk, Zpz_sc00003.1.g00470.1.sm.mkhc, Zpz_sc00003.1.g00500.1.sm.mkhc, Zpz_sc00003.1.g00590.1.sm.mk, Zpz_sc00003.1.g00770.1.am.mk, Zpz_sc00003.1.g01080.1.sm.mkhc, Zpz_sc00003.1.g01120.1.sm.mkhc, Zpz_sc00003.1.g01300.1.sm.mkhc, Zpz_sc00003.1.g01470.1.am.mk, Zpz_sc00003.1.g01480.1.sm.mkhc, Zpz_sc00003.1.g01840.1.sm.mkhc, Zpz_sc00003.1.g01890.1.sm.mk, Zpz_sc00003.1.g01900.1.am.mk, Zpz_sc00003.1.g02120.1.am.mk, Zpz_sc00003.1.g02170.1.am.mk, Zpz_sc00004.1.g00220.1.sm.mkhc, Zpz_sc00004.1.g00330.1.sm.mkhc, Zpz_sc00004.1.g00400.1.sm.mkhc, Zpz_sc00004.1.g00590.1.am.mk, Zpz_sc00004.1.g00950.1.sm.mkhc,
Zpz_sc00004.1.g00970.1.sm.mk, Zpz_sc00004.1.g01100.1.sm.mkhc, Zpz_sc00004.1.g01130.1.sm.mkhc, Zpz_sc00004.1.g01350.1.am.mk, Zpz_sc00004.1.g01570.1.sm.mkhc, Zpz_sc00005.1.g00160.1.sm.mkhc, Zpz_sc00006.1.g00080.1.sm.mkhc, Zpz_sc00006.1.g00490.1.am.mk, Zpz_sc00006.1.g00600.1.am.mk, Zpz_sc00007.1.g00020.1.am.mk, Zpz_sc00007.1.g00120.1.am.mk, Zpz_sc00007.1.g00130.1.am.mk, Zpz_sc00007.1.g00170.1.sm.mkhc, Zpz_sc00007.1.g00210.1.sm.mkhc, Zpz_sc00007.1.g00330.1.sm.mk, Zpz_sc00007.1.g00440.1.am.mk, Zpz_sc00007.1.g00470.1.sm.mk, Zpz_sc00007.1.g00500.1.am.mk, Zpz_sc00007.1.g00600.1.sm.mk, Zpz_sc00007.1.g00630.1.sm.mkhc, Zpz_sc00007.1.g00840.1.sm.mk, Zpz_sc00007.1.g01110.1.am.mk, Zpz_sc00007.1.g01120.1.am.mk, Zpz_sc00007.1.g01170.1.sm.mk, Zpz_sc00007.1.g01180.1.am.mk,
Zpz_sc00007.1.g01340.1.am.mk, Zpz_sc00007.1.g01420.1.sm.mkhc, Zpz_sc00007.1.g01450.1.sm.mkhc, Zpz_sc00007.1.g01680.1.sm.mkhc, Zpz_sc00007.1.g01730.1.sm.mkhc, Zpz_sc00007.1.g01740.1.am.mk, Zpz_sc00007.1.g01800.1.sm.mkhc, Zpz_sc00007.1.g01830.1.am.mk, Zpz_sc00008.1.g00150.1.sm.mk, Zpz_sc00008.1.g00220.1.am.mk, Zpz_sc00008.1.g01030.1.sm.mkhc, Zpz_sc00008.1.g01390.1.am.mk, Zpz_sc00010.1.g00020.1.am.mkhc, Zpz_sc00010.1.g00460.1.sm.mkhc, Zpz_sc00011.1.g00190.1.sm.mk, Zpz_sc00011.1.g00270.1.am.mkhc, Zpz_sc00011.1.g00280.1.am.mk, Zpz_sc00011.1.g00540.1.am.mk, Zpz_sc00011.1.g00600.1.am.mk, Zpz_sc00011.1.g00660.1.sm.mk, Zpz_sc00012.1.g00510.1.sm.mk, Zpz_sc00012.1.g00610.1.sm.mkhc, Zpz_sc00012.1.g00740.1.am.mk, Zpz_sc00012.1.g00750.1.am.mk, Zpz_sc00012.1.g00760.1.am.mk,
Zpz_sc00012.1.g00770.1.sm.mkhc, Zpz_sc00013.1.g00090.1.am.mkhc, Zpz_sc00013.1.g00100.1.sm.mkhc, Zpz_sc00013.1.g00130.1.am.mk, Zpz_sc00013.1.g00140.1.sm.mk, Zpz_sc00013.1.g00280.1.sm.mkhc, Zpz_sc00013.1.g00380.1.sm.mkhc, Zpz_sc00013.1.g00390.1.sm.mkhc, Zpz_sc00013.1.g00570.1.am.mk, Zpz_sc00013.1.g00590.1.sm.mkhc, Zpz_sc00013.1.g00630.1.am.mk, Zpz_sc00013.1.g00710.1.sm.mkhc, Zpz_sc00013.1.g00790.1.sm.mkhc, Zpz_sc00013.1.g01020.1.sm.mk, Zpz_sc00013.1.g01090.1.sm.mk, Zpz_sc00013.1.g01230.1.sm.mk, Zpz_sc00013.1.g01280.1.sm.mk, Zpz_sc00013.1.g01420.1.sm.mk, Zpz_sc00014.1.g00340.1.sm.mk, Zpz_sc00014.1.g00450.1.am.mk, Zpz_sc00014.1.g00460.1.am.mkhc, Zpz_sc00014.1.g00700.1.sm.mkhc, Zpz_sc00015.1.g00100.1.am.mkhc, Zpz_sc00015.1.g00280.1.am.mkhc, Zpz_sc00015.1.g00390.1.sm.mk
